Organism: Didymella exigua CBS 183.55. Proteins placed by automatic annotation (unreviewed entries).

Member: very-long-chain (3R)-3-hydroxyacyl-CoA dehydratase (EC 4.2.1.134). Genes: M421DRAFT_176656 (A0A6A5RP61), M421DRAFT_415634 (A0A6A5S1X1)
  a very-long-chain (3R)-3-hydroxyacyl-CoA = a very-long-chain (2E)-enoyl-CoA + H2O [RHEA:45812]
Member: very-long-chain 3-oxoacyl-CoA reductase (EC 1.1.1.330). Genes: M421DRAFT_7081 (A0A6A5RJ78)
  a very-long-chain (3R)-3-hydroxyacyl-CoA + NADP(+) = a very-long-chain 3-oxoacyl-CoA + NADPH + H(+) [RHEA:48680]

Pathway: fatty acid biosynthesis (lipid metabolism) in Didymella exigua CBS 183.55.
